Gluconeogenesis in Komagataeibacter xylinus E25

Genome GCF_000550765.1 (Alphaproteobacteria); 2 of 6 orthologous groups present.

- PpsA, Phosphoenolpyruvate synthase/pyruvate phosphate dikinase (COG0574; EC 2.7.9.1;EC 2.7.9.2): H845_RS11255 (WP_025439144.1, 891 aa)
- SuhB, Archaeal fructose-1,6-bisphosphatase (COG0483; EC 3.1.3.11): H845_RS02120 (WP_025437489.1, 279 aa), H845_RS04430 (WP_025437921.1, 262 aa), H845_RS07990 (WP_025438564.1, 269 aa), H845_RS14035 (WP_025439632.1, 273 aa)
Not found in this genome: PckA (COG1866), PckG (COG1274), Fbp (COG0158), FbpC (COG3855)
